Cysteine and methionine metabolism - Pseudoxanthomonas mexicana
KEGG pathway pmex00270
Organism: Pseudoxanthomonas mexicana (Prokaryotes > Bacteria > other Gammaproteobacteria > Pseudoxanthomonas)
Derived from the reference map by orthology, which does not show that the pathway is active here.
Class: Metabolism > Amino acid metabolism

Methionine salvage pathway (module M00034, complete in this genome)
1) L-Methionine => S-Adenosyl-L-methionine. Orthophosphate + Diphosphate + S-Adenosyl-L-methionine <=> ATP + L-Methionine + H2O (R00177, EC 2.5.1.6). Catalysed by S-adenosylmethionine synthetase: H4W19_16800.
2) S-Adenosyl-L-methionine => S-Adenosylmethioninamine. S-Adenosyl-L-methionine + H+ <=> S-Adenosylmethioninamine + CO2 (R00178, EC 4.1.1.50). Catalysed by S-adenosylmethionine decarboxylase: speD (H4W19_16355).
3) S-Adenosylmethioninamine => 5'-Methylthioadenosine. S-Adenosylmethioninamine + Putrescine <=> 5'-Methylthioadenosine + Spermidine (R01920, EC 2.5.1.16). Catalysed by spermidine synthase: H4W19_09305, speE (H4W19_14920).
4) 5'-Methylthioadenosine => 5-Methylthio-D-ribose. Reaction R01401. No gene is listed for this step.
5) 5-Methylthio-D-ribose => S-Methyl-5-thio-D-ribose 1-phosphate. Reaction R04143. No gene is listed for this step.
* Alternative to steps 4-5: 5'-Methylthioadenosine => S-Methyl-5-thio-D-ribose 1-phosphate. 5'-Methylthioadenosine + Orthophosphate <=> Adenine + S-Methyl-5-thio-D-ribose 1-phosphate (R01402, EC 2.4.2.28). Catalysed by purine-nucleoside/S-methyl-5'-thioadenosine phosphorylase / adenosine deaminase: pgeF (H4W19_17015).
6) S-Methyl-5-thio-D-ribose 1-phosphate <=> S-Methyl-5-thio-D-ribulose 1-phosphate (R04420, EC 5.3.1.23). Catalysed by methylthioribose-1-phosphate isomerase: mtnA (H4W19_05785).
7) S-Methyl-5-thio-D-ribulose 1-phosphate => 2,3-Diketo-5-methylthiopentyl-1-phosphate. S-Methyl-5-thio-D-ribulose 1-phosphate <=> 2,3-Diketo-5-methylthiopentyl-1-phosphate + H2O (R07392, EC 4.2.1.109). Catalysed by methylthioribulose-1-phosphate dehydratase: H4W19_02580.
8) 2,3-Diketo-5-methylthiopentyl-1-phosphate => 2-Hydroxy-3-keto-5-methylthiopentenyl-1-phosphate. Reaction R07393. No gene is listed for this step.
9) 2-Hydroxy-3-keto-5-methylthiopentenyl-1-phosphate => 1,2-Dihydroxy-5-(methylthio)pent-1-en-3-one. Reaction R07394. No gene is listed for this step.
* Alternative to steps 8-9: 2,3-Diketo-5-methylthiopentyl-1-phosphate => 1,2-Dihydroxy-5-(methylthio)pent-1-en-3-one. 2,3-Diketo-5-methylthiopentyl-1-phosphate + H2O <=> 1,2-Dihydroxy-5-(methylthio)pent-1-en-3-one + Orthophosphate (R07395, EC 3.1.3.77). Catalysed by enolase-phosphatase E1: mtnC (H4W19_02570).
10) 1,2-Dihydroxy-5-(methylthio)pent-1-en-3-one => 4-Methylthio-2-oxobutanoic acid. 1,2-Dihydroxy-5-(methylthio)pent-1-en-3-one + Oxygen <=> 4-Methylthio-2-oxobutanoic acid + Formate (R07364, EC 1.13.11.54). Catalysed by 1,2-dihydroxy-3-keto-5-methylthiopentene dioxygenase: H4W19_02575.
11) 4-Methylthio-2-oxobutanoic acid => L-Methionine. 4-Methylthio-2-oxobutanoic acid + L-Glutamate <=> L-Methionine + 2-Oxoglutarate (R07396, EC 2.6.1.57). Catalysed by aromatic-amino-acid transaminase: H4W19_05845.

Methionine degradation (module M00035, complete in this genome)
1) L-Methionine => S-Adenosyl-L-methionine. Reaction R00177 (H4W19_16800), as in step 1 of module M00034.
2) S-Adenosyl-L-methionine => S-Adenosyl-L-homocysteine. S-Adenosyl-L-methionine + DNA cytosine <=> S-Adenosyl-L-homocysteine + 5-Methylcytosine in DNA (R04858, EC 2.1.1.37). Catalysed by DNA (cytosine-5)-methyltransferase 1: H4W19_12575.
3) S-Adenosyl-L-homocysteine => L-Homocysteine. S-Adenosyl-L-homocysteine + H2O <=> Adenosine + L-Homocysteine (R00192, EC 3.13.2.1). Catalysed by adenosylhomocysteinase: H4W19_16765.
4) L-Serine + L-Homocysteine => L-Cystathionine. L-Serine + L-Homocysteine <=> L-Cystathionine + H2O (R01290, EC 4.2.1.22). Catalysed by cystathionine beta-synthase: H4W19_16420.

Methionine biosynthesis, aspartate => homoserine => methionine (module M00017, partly present)
1) L-Aspartate => 4-Phospho-L-aspartate. ATP + L-Aspartate <=> ADP + 4-Phospho-L-aspartate (R00480, EC 2.7.2.4). Catalysed by bifunctional aspartokinase / homoserine dehydrogenase 1: thrA (H4W19_02160); bifunctional diaminopimelate decarboxylase / aspartate kinase: H4W19_08640.
2) 4-Phospho-L-aspartate => L-Aspartate 4-semialdehyde. L-Aspartate 4-semialdehyde + Orthophosphate + NADP+ <=> 4-Phospho-L-aspartate + NADPH + H+ (R02291, EC 1.2.1.11). Catalysed by aspartate-semialdehyde dehydrogenase: H4W19_06835.
3) L-Aspartate 4-semialdehyde <=> L-Homoserine. L-Homoserine + NAD+ <=> L-Aspartate 4-semialdehyde + NADH + H+ (R01773, EC 1.1.1.3). Catalysed by homoserine dehydrogenase: H4W19_09175; bifunctional aspartokinase / homoserine dehydrogenase 1: thrA. Alternatively: L-Homoserine + NADP+ <=> L-Aspartate 4-semialdehyde + NADPH + H+ (R01775, EC 1.1.1.3). Catalysed by homoserine dehydrogenase: H4W19_09175; bifunctional aspartokinase / homoserine dehydrogenase 1: thrA.
4) L-Homoserine <=> O-Succinyl-L-homoserine. Succinyl-CoA + L-Homoserine <=> CoA + O-Succinyl-L-homoserine (R01777, EC 2.3.1.46). Catalysed by homoserine O-acetyltransferase/O-succinyltransferase: H4W19_06405, H4W19_09185.
5) O-Succinyl-L-homoserine => L-Cystathionine. O-Succinyl-L-homoserine + L-Cysteine <=> L-Cystathionine + Succinate (R03260, EC 2.5.1.48). Catalysed by cystathionine gamma-synthase: H4W19_09180.
6) From the product of step 3: L-Homoserine => O-Phospho-L-homoserine. ATP + L-Homoserine <=> ADP + O-Phospho-L-homoserine (R01771, EC 2.7.1.39). Catalysed by homoserine kinase: H4W19_02165.
7) O-Phospho-L-homoserine => L-Cystathionine. Reaction R13363. No gene is listed for this step.
8) L-Cystathionine => L-Homocysteine. Reaction R01286. No gene is listed for this step.
9) L-Homocysteine => L-Methionine. 5-Methyltetrahydrofolate + L-Homocysteine <=> Tetrahydrofolate + L-Methionine (R00946, EC 2.1.1.13). Catalysed by 5-methyltetrahydrofolate--homocysteine methyltransferase: metH (H4W19_03200), H4W19_03205.

Further reactions
* L-Cystathionine <=> L-Cysteine. L-Cystathionine + H2O <=> L-Cysteine + Ammonia + 2-Oxobutanoate (R01001, EC 4.4.1.1). Catalysed by cystathionine gamma-lyase: H4W19_16425.
* O-Acetyl-L-serine + Hydrogen sulfide => L-Cysteine. O-Acetyl-L-serine + Hydrogen sulfide <=> L-Cysteine + Acetate (R00897, EC 2.5.1.47). Catalysed by cysteine synthase: cysK (H4W19_09700), H4W19_17205.
* 5'-Methylthioadenosine => 5'-S-Methyl-5'-thioinosine. 5'-Methylthioadenosine + H2O <=> 5'-S-Methyl-5'-thioinosine + Ammonia (R09660, EC 3.5.4.31). Catalysed by 5-methylthioadenosine/S-adenosylhomocysteine deaminase: H4W19_02365.
* 5'-S-Methyl-5'-thioinosine => S-Methyl-5-thio-D-ribose 1-phosphate. 5'-S-Methyl-5'-thioinosine + Orthophosphate <=> Hypoxanthine + S-Methyl-5-thio-D-ribose 1-phosphate (R09668, EC 2.4.2.44). Catalysed by 5'-methylthioinosine phosphorylase: H4W19_01970.
* 1,2-Dihydroxy-5-(methylthio)pent-1-en-3-one => 3-(Methylthio)propanoate. 1,2-Dihydroxy-5-(methylthio)pent-1-en-3-one + Oxygen <=> 3-(Methylthio)propanoate + Formate + CO (R07363, EC 1.13.11.53). Catalysed by 1,2-dihydroxy-3-keto-5-methylthiopentene dioxygenase: H4W19_02575.
* S-Inosyl-L-homocysteine => S-Adenosyl-L-homocysteine. S-Adenosyl-L-homocysteine + H2O <=> S-Inosyl-L-homocysteine + Ammonia (R00193, EC 3.5.4.28). Catalysed by 5-methylthioadenosine/S-adenosylhomocysteine deaminase: H4W19_02365.
* L-Homoserine => O-Acetyl-L-homoserine. Acetyl-CoA + L-Homoserine <=> CoA + O-Acetyl-L-homoserine (R01776, EC 2.3.1.31). Catalysed by homoserine O-acetyltransferase/O-succinyltransferase: H4W19_06405, H4W19_09185.
* O-Acetyl-L-homoserine => L-Homocysteine. O-Acetyl-L-homoserine + Thiosulfate + Thioredoxin + H+ <=> L-Homocysteine + Sulfite + Thioredoxin disulfide + Acetate (R02026). Catalysed by cystathionine gamma-synthase: H4W19_09180.
* O-Acetyl-L-homoserine => L-Cystathionine. O-Acetyl-L-homoserine + L-Cysteine <=> L-Cystathionine + Acetate (R03217, EC 2.5.1.48). Catalysed by cystathionine gamma-synthase: H4W19_09180.
* O-Succinyl-L-homoserine => 2-Oxobutanoate. O-Succinyl-L-homoserine + H2O <=> 2-Oxobutanoate + Succinate + Ammonia (R00999, EC 2.5.1.48). Catalysed by cystathionine gamma-synthase: H4W19_09180.
* 2-Oxobutanoate <=> (S)-2-Aminobutanoate. (S)-2-Aminobutanoate + 2-Oxoglutarate <=> 2-Oxobutanoate + L-Glutamate (R10991, EC 2.6.1.42). Catalysed by branched-chain amino acid aminotransferase: H4W19_17690.
* (S)-2-Aminobutanoate => gamma-L-Glutamyl-L-2-aminobutyrate. ATP + L-Glutamate + (S)-2-Aminobutanoate <=> ADP + Orthophosphate + gamma-L-Glutamyl-L-2-aminobutyrate (R10993, EC 6.3.2.2). Catalysed by glutamate---cysteine ligase: H4W19_14320.
* gamma-L-Glutamyl-L-2-aminobutyrate => Ophthalmate. ATP + gamma-L-Glutamyl-L-2-aminobutyrate + Glycine <=> ADP + Orthophosphate + Ophthalmate (R10994, EC 6.3.2.3). Catalysed by glutathione synthase: gshB (H4W19_17295).
* O-Succinyl-L-homoserine => L-Homocysteine. O-Succinyl-L-homoserine + Hydrogen sulfide <=> L-Homocysteine + Succinate (R01288, EC 2.5.1.48). Catalysed by cystathionine gamma-synthase: H4W19_09180.
* L-Cysteine <=> Pyruvate. L-Cysteine + H2O <=> Hydrogen sulfide + Pyruvate + Ammonia (R00782, EC 4.4.1.1). Catalysed by cystathionine gamma-lyase: H4W19_16425.
* 3-Sulfino-L-alanine => 3-Sulfinylpyruvate. 3-Sulfino-L-alanine + 2-Oxoglutarate <=> 3-Sulfinylpyruvate + L-Glutamate (R02619, EC 2.6.1.1). Catalysed by aspartate aminotransferase: H4W19_18125.
* Mercaptopyruvate => Pyruvate. Mercaptopyruvate + Thioredoxin <=> Hydrogen sulfide + Pyruvate + Thioredoxin disulfide (R03105, EC 2.8.1.2). Catalysed by thiosulfate/3-mercaptopyruvate sulfurtransferase: H4W19_07575.
* L-Cysteine <=> Mercaptopyruvate. L-Cysteine + 2-Oxoglutarate <=> Mercaptopyruvate + Glutamate (R00896, EC 2.6.1.1). Catalysed by aspartate aminotransferase: H4W19_18125.
* L-Cysteate <=> 3-Sulfopyruvate. L-Cysteate + 2-Oxoglutarate <=> 3-Sulfopyruvate + L-Glutamate (R02433, EC 2.6.1.1). Catalysed by aspartate aminotransferase: H4W19_18125.
* L-Cysteine <=> D-Cysteine (R00903, EC 5.1.1.10). Catalysed by amino-acid racemase: H4W19_06465.
* L-Cystine => Thiocysteine. L-Cystine + H2O <=> Pyruvate + Ammonia + Thiocysteine (R02408, EC 4.4.1.1). Catalysed by cystathionine gamma-lyase: H4W19_16425.
* L-Serine => Dehydroalanine. L-Serine <=> Dehydroalanine + H2O (R00590, EC 4.3.1.17). Catalysed by L-serine dehydratase: H4W19_09160.
* O-Phospho-L-serine <=> 3-Phosphonooxypyruvate. O-Phospho-L-serine + 2-Oxoglutarate <=> 3-Phosphonooxypyruvate + L-Glutamate (R04173, EC 2.6.1.52). Catalysed by phosphoserine aminotransferase: serC (H4W19_05195).
* 3-Phosphonooxypyruvate <=> 3-Phospho-D-glycerate. 3-Phospho-D-glycerate + NAD+ <=> 3-Phosphonooxypyruvate + NADH + H+ (R01513, EC 1.1.1.95). Catalysed by D-3-phosphoglycerate dehydrogenase / 2-oxoglutarate reductase: serA (H4W19_02605).
* O-Phospho-L-serine => L-Cysteine. O-Phospho-L-serine + Hydrogen sulfide <=> L-Cysteine + Orthophosphate (R07274, EC 2.5.1.47). Catalysed by cysteine synthase: cysK, H4W19_17205.
* L-Methionine S-oxide => L-Methionine. L-Methionine + Thioredoxin disulfide + H2O <=> L-Methionine S-oxide + Thioredoxin (R02025, EC 1.8.4.14). Catalysed by L-methionine (R)-S-oxide reductase: H4W19_11420.
* (2R)-3-Sulfolactate <=> 3-Sulfopyruvate. (2R)-3-Sulfolactate + NAD+ <=> 3-Sulfopyruvate + NADH + H+ (R07136, EC 1.1.1.37). Catalysed by malate dehydrogenase: H4W19_18130.

Modules complete in this genome
* Methionine degradation (M00035)
* Methionine salvage pathway (M00034)
* Cysteine biosynthesis, homocysteine + serine => cysteine (M00338)
